NAD(+) biosynthesis in Alkanindiges illinoisensis

Class: Cofactor biosynthesis. Proteins placed by automatic annotation (unreviewed entries).

Sub-pathway: NAD(+) from deamido-NAD(+) (L-Gln route)
Step 1 of 1: NAD(+) synthase (glutamine-hydrolyzing) (EC 6.3.5.1). Genes: nadE (E2B99_11675, A0A4Y7XAC0)
  deamido-NAD(+) + L-glutamine + ATP + H2O = L-glutamate + AMP + diphosphate + NAD(+) + H(+) [RHEA:24384]

Sub-pathway: iminoaspartate from L-aspartate (oxidase route)
Step 1 of 1: L-aspartate oxidase (EC 1.4.3.16). Genes: nadB (E2B99_03555, A0A4Y7XED1)
  L-aspartate + O2 = iminosuccinate + H2O2 [RHEA:25876]

Sub-pathway: nicotinate D-ribonucleotide from nicotinate
Step 1 of 1: nicotinate phosphoribosyltransferase (EC 6.3.4.21). Genes: pncB (E2B99_06365, A0A4Y7XCQ3)
  5-phospho-alpha-D-ribose 1-diphosphate + nicotinate + ATP + H2O = nicotinate beta-D-ribonucleotide + ADP + phosphate + diphosphate [RHEA:36163]

Sub-pathway: quinolinate from iminoaspartate
Step 1 of 1: quinolinate synthase (EC 2.5.1.72). Genes: nadA (E2B99_11405, A0A4Y7XA63)
  iminosuccinate + dihydroxyacetone phosphate = quinolinate + phosphate + 2 H2O + H(+) [RHEA:25888]

Sub-pathway: nicotinate D-ribonucleotide from quinolinate
Step 1 of 1: nicotinate-nucleotide diphosphorylase (carboxylating) (EC 2.4.2.19). Genes: E2B99_12145 (A0A4Y7X9Q4)
  nicotinate beta-D-ribonucleotide + CO2 + diphosphate = quinolinate + 5-phospho-alpha-D-ribose 1-diphosphate + 2 H(+) [RHEA:12733]
